Transferases: glycosyltransferases (EC 2.4) in the metabolic network rhea_DROME of Drosophila melanogaster (Fruit fly)

- N-acetylgalactosaminide beta-1,3-galactosyltransferase: UDP + a beta-D-galactosyl-(1->3)-N-acetyl-alpha-D-galactosaminyl derivative <=> UDP-alpha-D-galactose + an N-acetyl-alpha-D-galactosaminyl derivative [generic compartment 1]. Genes: C1GalTA. EC 2.4.1.122
- tRNA-queuosine alpha-mannosyltransferase: GDP + O-4''-alpha-D-mannosylqueuosine(34) in tRNA(Asp) <=> GDP-alpha-D-mannose + queuosine(34) in tRNA(Asp) [generic compartment 1]. Genes: CG15914. EC 2.4.1.110
- glycoprotein 6-alpha-L-fucosyltransferase: N(4)-{beta-D-GlcNAc-(1->2)-alpha-D-Man-(1->3)-[beta-D-GlcNAc-(1->2)-alpha-D-Man-(1->6)]-beta-D-Man-(1->4)-beta-D-GlcNAc-(1->4)-beta-D-GlcNAc}-L-asparaginyl-[protein] + GDP-beta-L-fucose <=> an N(4)-{beta-D-GlcNAc-(1->2)-alpha-D-Man-(1->3)-[beta-D-GlcNAc-(1->2)-alpha-D-Man-(1->6)]-beta-D-Man-(1->4)-beta-D-GlcNAc-(1->4)-[alpha-L-Fuc-(1->6)]-beta-D-GlcNAc}-L-asparaginyl-[protein] + GDP [generic compartment 1]. Genes: FucT6. EC 2.4.1.68
- xylosylprotein 4-beta-galactosyltransferase: 3-O-(beta-D-xylosyl)-L-seryl-[protein] + UDP-alpha-D-galactose <=> 3-O-(beta-D-galactosyl-(1->4)-beta-D-xylosyl)-L-seryl-[protein] + UDP [generic compartment 1]. Genes: beta4GalT7. EC 2.4.1.133
- dolichyl-phosphate beta-glucosyltransferase: UDP + a di-trans,poly-cis-dolichyl beta-D-glucosyl phosphate <=> UDP-alpha-D-glucose + a di-trans,poly-cis-dolichyl phosphate [generic compartment 1]. Genes: wol. EC 2.4.1.117
- glucuronosyl-N-acetylglucosaminyl-proteoglycan 4-alpha-N-acetylglucosaminyltransferase: 3-O-{[(1->4)-beta-D-GlcA-(1->4)-alpha-D-GlcNAc](n)-(1->4)-beta-D-GlcA-(1->3)-beta-D-Gal-(1->3)-beta-D-Gal-(1->4)-beta-D-Xyl}-L-seryl-[protein] + UDP-N-acetyl-alpha-D-glucosamine <=> 3-O-{alpha-D-GlcNAc-[(1->4)-beta-D-GlcA-(1->4)-alpha-D-GlcNAc](n)-(1->4)-beta-D-GlcA-(1->3)-beta-D-Gal-(1->3)-beta-D-Gal-(1->4)-beta-D-Xyl}-L-seryl-[protein] + UDP [generic compartment 1]. Genes: ttv or sotv. EC 2.4.1.224
- glucuronosyl-galactosyl-proteoglycan 4-alpha-N-acetylglucosaminyltransferase: 3-O-(beta-D-GlcA-(1->3)-beta-D-Gal-(1->3)-beta-D-Gal-(1->4)-beta-D-Xyl)-L-seryl-[protein] + UDP-N-acetyl-alpha-D-glucosamine <=> 3-O-(alpha-D-GlcNAc-(1->4)-beta-D-GlcA-(1->3)-beta-D-Gal-(1->3)-beta-D-Gal-(1->4)-beta-D-Xyl)-L-seryl-[protein] + UDP [generic compartment 1]. Genes: botv. EC 2.4.1.223
- tRNA-guanosine(34) queuine transglycosylase: guanosine(34) in tRNA + queuine <=> queuosine(34) in tRNA + guanine [generic compartment 1]. Genes: Tgt. EC 2.4.2.64
- dolichyl-phosphate-mannose--protein mannosyltransferase: 3-O-(alpha-D-mannosyl)-L-seryl-[protein] + a di-trans,poly-cis-dolichyl phosphate <=> L-seryl-[protein] + a di-trans,poly-cis-dolichyl beta-D-mannosyl phosphate [generic compartment 1]. Genes: rt or tw or Tmtc1 or Tmtc2 or Tmtc3 or Tmtc4. EC 2.4.1.109
- glycogen(starch) synthase: [(1->4)-alpha-D-glucosyl](n) + UDP-alpha-D-glucose <=> [(1->4)-alpha-D-glucosyl](n+1) + UDP [generic compartment 1]. Genes: Glys. EC 2.4.1.11
- purine-nucleoside phosphorylase: alpha-D-ribose 1-phosphate + a purine nucleobase <=> a purine D-ribonucleoside + phosphate [generic compartment 1]. Genes: CG31115. EC 2.4.2.1
- N-acetylglucosaminyl-proteoglycan 4-beta-glucuronosyltransferase: 3-O-{alpha-D-GlcNAc-[(1->4)-beta-D-GlcA-(1->4)-alpha-D-GlcNAc](n)-(1->4)-beta-D-GlcA-(1->3)-beta-D-Gal-(1->3)-beta-D-Gal-(1->4)-beta-D-Xyl}-L-seryl-[protein] + UDP-alpha-D-glucuronate <=> 3-O-{[(1->4)-beta-D-GlcA-(1->4)-alpha-D-GlcNAc](n+1)-(1->4)-beta-D-GlcA-(1->3)-beta-D-Gal-(1->3)-beta-D-Gal-(1->4)-beta-D-Xyl}-L-seryl-[protein] + UDP [generic compartment 1]. Genes: ttv or sotv. EC 2.4.1.225
- dolichyl-phosphate beta-D-mannosyltransferase: GDP + a di-trans,poly-cis-dolichyl beta-D-mannosyl phosphate <=> GDP-alpha-D-mannose + a di-trans,poly-cis-dolichyl phosphate [generic compartment 1]. Genes: Dpm1. EC 2.4.1.83
- polypeptide N-acetylgalactosaminyltransferase: a 3-O-[N-acetyl-alpha-D-galactosaminyl]-L-seryl-[protein] + UDP <=> L-seryl-[protein] + UDP-N-acetyl-alpha-D-galactosamine [generic compartment 1]. Genes: Pgant1 or Pgant2 or Pgant3 or Pgant4 or Pgant5 or Pgant6 or Pgant7 or Pgant8 or Pgant9 or CG31776 or CG10000 or Pgant35A. EC 2.4.1.41
- galactosylgalactosylxylosylprotein 3-beta-glucuronosyltransferase: 3-O-(beta-D-galactosyl-(1->3)-beta-D-galactosyl-(1->4)-beta-D-xylosyl)-L-seryl-[protein] + UDP-alpha-D-glucuronate <=> 3-O-(beta-D-GlcA-(1->3)-beta-D-Gal-(1->3)-beta-D-Gal-(1->4)-beta-D-Xyl)-L-seryl-[protein] + UDP [generic compartment 1]. Genes: GlcAT-P or GlcAT-S or GlcAT-I. EC 2.4.1.135
- glycoprotein 3-alpha-L-fucosyltransferase: N(4)-{beta-D-GlcNAc-(1->2)-alpha-D-Man-(1->3)-[beta-D-GlcNAc-(1->2)-alpha-D-Man-(1->6)]-beta-D-Man-(1->4)-beta-D-GlcNAc-(1->4)-beta-D-GlcNAc}-L-asparaginyl-[protein] + GDP-beta-L-fucose <=> N(4)-{beta-D-GlcNAc-(1->2)-alpha-D-Man-(1->3)-[beta-D-GlcNAc-(1->2)-alpha-D-Man-(1->6)]-beta-D-Man-(1->4)-beta-D-GlcNAc-(1->4)-[alpha-L-Fuc(1->3)]-beta-D-GlcNAc}-L-asparaginyl-[protein] + GDP [generic compartment 1]. Genes: FucTA. EC 2.4.1.214
- dolichyl-P-Man:Man7GlcNAc2-PP-dolichol alpha-1,6-mannosyltransferase: a di-trans,poly-cis-dolichyl phosphate + an alpha-D-Man-(1->2)-alpha-D-Man-(1->2)-alpha-D-Man-(1->3)-[alpha-D-Man-(1->2)-alpha-D-Man-(1->3)-[alpha-D-Man-(1->6)]-alpha-D-Man-(1->6)]-beta-D-Man-(1->4)-beta-D-GlcNAc-(1->4)-alpha-D-GlcNAc-diphospho-di-trans,poly-cis-dolichol <=> a di-trans,poly-cis-dolichyl beta-D-mannosyl phosphate + an alpha-D-Man-(1->2)-alpha-D-Man-(1->2)-alpha-D-Man-(1->3)-[alpha-D-Man-(1->2)-alpha-D-Man-(1->3)-alpha-D-Man-(1->6)]-beta-D-Man-(1->4)-beta-D-GlcNAc-(1->4)-alpha-D-GlcNAc-diphospho-di-trans,poly-cis-dolichol [generic compartment 1]. Genes: Alg12. EC 2.4.1.260
- dolichyl-P-Glc:Glc2Man9GlcNAc2-PP-dolichol alpha-1,2-glucosyltransferase: a di-trans,poly-cis-dolichyl phosphate + a alpha-D-Glc-(1->2)-alpha-D-Glc-(1->3)-alpha-D-Glc-(1->3)-alpha-D-Man-(1->2)-alpha-D-Man-(1->2)-alpha-D-Man-(1->3)-[alpha-D-Man-(1->2)-alpha-D-Man-(1->3)-[alpha-D-Man-(1->2)-alpha-D-Man-(1->6)]-alpha-D-Man-(1->6)]-beta-D-Man-(1->4)-beta-D-GlcNAc-(1->4)-alpha-D-GlcNAc-diphospho-di-trans,poly-cis-dolichol <=> a di-trans,poly-cis-dolichyl beta-D-glucosyl phosphate + an alpha-D-Glc-(1->3)-alpha-D-Glc-(1->3)-alpha-D-Man-(1->2)-alpha-D-Man-(1->2)-alpha-D-Man-(1->3)-[alpha-D-Man-(1->2)-alpha-D-Man-(1->3)-[alpha-D-Man-(1->2)-alpha-D-Man-(1->6)]-alpha-D-Man-(1->6)]-beta-D-Man-(1->4)-beta-D-GlcNAc-(1->4)-alpha-D-GlcNAc-diphospho-di-trans,poly-cis-dolichol [generic compartment 1]. Genes: Alg10. EC 2.4.1.256
- dolichyl-P-Glc:Man9GlcNAc2-PP-dolichol alpha-1,3-glucosyltransferase: a di-trans,poly-cis-dolichyl phosphate + an alpha-D-Glc-(1->3)-alpha-D-Man-(1->2)-alpha-D-Man-(1->2)-alpha-D-Man-(1->3)-[alpha-D-Man-(1->2)-alpha-D-Man-(1->3)-[alpha-D-Man-(1->2)-alpha-D-Man-(1->6)]-alpha-D-Man-(1->6)]-beta-D-Man-(1->4)-beta-D-GlcNAc-(1->4)-alpha-D-GlcNAc-diphospho-di-trans,poly-cis-dolichol <=> a di-trans,poly-cis-dolichyl beta-D-glucosyl phosphate + an alpha-D-Man-(1->2)-alpha-D-Man-(1->2)-alpha-D-Man-(1->3)-[alpha-D-Man-(1->2)-alpha-D-Man-(1->3)-[alpha-D-Man-(1->2)-alpha-D-Man-(1->6)]-alpha-D-Man-(1->6)]-beta-D-Man-(1->4)-beta-D-GlcNAc-(1->4)-alpha-D-GlcNAc-diphospho-di-trans,poly-cis-dolichol [generic compartment 1]. Genes: gny. EC 2.4.1.267
- dolichyl-P-Glc:Glc1Man9GlcNAc2-PP-dolichol alpha-1,3-glucosyltransferase: a di-trans,poly-cis-dolichyl phosphate + an alpha-D-Glc-(1->3)-alpha-D-Glc-(1->3)-alpha-D-Man-(1->2)-alpha-D-Man-(1->2)-alpha-D-Man-(1->3)-[alpha-D-Man-(1->2)-alpha-D-Man-(1->3)-[alpha-D-Man-(1->2)-alpha-D-Man-(1->6)]-alpha-D-Man-(1->6)]-beta-D-Man-(1->4)-beta-D-GlcNAc-(1->4)-alpha-D-GlcNAc-diphospho-di-trans,poly-cis-dolichol <=> a di-trans,poly-cis-dolichyl beta-D-glucosyl phosphate + an alpha-D-Glc-(1->3)-alpha-D-Man-(1->2)-alpha-D-Man-(1->2)-alpha-D-Man-(1->3)-[alpha-D-Man-(1->2)-alpha-D-Man-(1->3)-[alpha-D-Man-(1->2)-alpha-D-Man-(1->6)]-alpha-D-Man-(1->6)]-beta-D-Man-(1->4)-beta-D-GlcNAc-(1->4)-alpha-D-GlcNAc-diphospho-di-trans,poly-cis-dolichol [generic compartment 1]. Genes: xit. EC 2.4.1.265
- glycogen phosphorylase: [(1->4)-alpha-D-glucosyl](n) + phosphate <=> [(1->4)-alpha-D-glucosyl](n-1) + alpha-D-glucose 1-phosphate [generic compartment 1]. Genes: Glyp. EC 2.4.1.1
- protein O-GlcNAc transferase: 3-O-(N-acetyl-beta-D-glucosaminyl)-L-seryl-[protein] + UDP <=> L-seryl-[protein] + UDP-N-acetyl-alpha-D-glucosamine [generic compartment 1]. Genes: Eogt. EC 2.4.1.255
- protein O-GlcNAc transferase: L-threonyl-[protein] + UDP-N-acetyl-alpha-D-glucosamine <=> 3-O-(N-acetyl-beta-D-glucosaminyl)-L-threonyl-[protein] + UDP [generic compartment 1]. Genes: Eogt. EC 2.4.1.255
- protein xylosyltransferase: 3-O-(beta-D-xylosyl)-L-seryl-[protein] + UDP <=> L-seryl-[protein] + UDP-alpha-D-xylose [generic compartment 1]. Genes: oxt. EC 2.4.2.26
- polypeptide N-acetylgalactosaminyltransferase: L-threonyl-[protein] + UDP-N-acetyl-alpha-D-galactosamine <=> a 3-O-[N-acetyl-alpha-D-galactosaminyl]-L-threonyl-[protein] + UDP [generic compartment 1]. Genes: Pgant1 or Pgant2 or Pgant3 or Pgant4 or Pgant5 or Pgant6 or Pgant7 or Pgant8 or Pgant9 or CG31776 or CG10000 or Pgant35A. EC 2.4.1.41
- dolichyl-phosphate-mannose--protein mannosyltransferase: L-threonyl-[protein] + a di-trans,poly-cis-dolichyl beta-D-mannosyl phosphate <=> 3-O-(alpha-D-mannosyl)-L-threonyl-[protein] + a di-trans,poly-cis-dolichyl phosphate [generic compartment 1]. Genes: rt or tw or Tmtc1 or Tmtc2 or Tmtc3 or Tmtc4. EC 2.4.1.109
- amidophosphoribosyltransferase: diphosphate + 5-phospho-beta-D-ribosylamine + L-glutamate <=> 5-phospho-alpha-D-ribose 1-diphosphate + L-glutamine + H2O [generic compartment 1]. Genes: Prat. EC 2.4.2.14
- S-methyl-5'-thioadenosine phosphorylase: S-methyl-5'-thioadenosine + phosphate <=> 5-(methylsulfanyl)-alpha-D-ribose 1-phosphate + adenine [generic compartment 1]. Genes: Mtap. EC 2.4.2.28
- orotate phosphoribosyltransferase: orotidine 5'-phosphate + diphosphate <=> 5-phospho-alpha-D-ribose 1-diphosphate + orotate [generic compartment 1]. Genes: r-l. EC 2.4.2.10
- ganglioside galactosyltransferase: UDP + a ganglioside GM1 (d18:1(4E)) <=> UDP-alpha-D-galactose + a ganglioside GM2 (d18:1(4E)) [generic compartment 1]. Genes: brn. EC 2.4.1.62
- adenine phosphoribosyltransferase: diphosphate + AMP <=> 5-phospho-alpha-D-ribose 1-diphosphate + adenine [generic compartment 1]. Genes: Aprt. EC 2.4.2.7
- peptide-O-fucosyltransferase: L-seryl-[protein] + GDP-beta-L-fucose <=> GDP + 3-O-(alpha-L-fucosyl)-L-seryl-[protein] [generic compartment 1]. Genes: O-fut1 or O-fut2. EC 2.4.1.221
- peptide-O-fucosyltransferase: L-threonyl-[protein] + GDP-beta-L-fucose <=> GDP + 3-O-(alpha-L-fucosyl)-L-threonyl-[protein] [generic compartment 1]. Genes: O-fut1 or O-fut2. EC 2.4.1.221
- O-fucosylpeptide 3-beta-N-acetylglucosaminyltransferase: UDP + 3-O-(N-acetyl-beta-D-glucosaminyl-(1->3)-alpha-L-fucosyl)-L-seryl-[EGF-like domain protein] <=> UDP-N-acetyl-alpha-D-glucosamine + 3-O-(alpha-L-fucosyl)-L-seryl-[EGF-like domain protein] [generic compartment 1]. Genes: fng. EC 2.4.1.222
- O-fucosylpeptide 3-beta-N-acetylglucosaminyltransferase: UDP + 3-O-(N-acetyl-beta-D-glucosaminyl-(1->3)-alpha-L-fucosyl)-L-threonyl-[EGF-like domain protein] <=> UDP-N-acetyl-alpha-D-glucosamine + 3-O-(alpha-L-fucosyl)-L-threonyl-[EGF-like domain protein] [generic compartment 1]. Genes: fng. EC 2.4.1.222
